FoF1-type ATP synthase in Synechocystis PCC 6803

Genome GCF_000009725.1 (Cyanobacteriota); 9 of 12 orthologous groups present.

- AtpA, FoF1-type ATP synthase, alpha subunit (COG0056; EC 7.1.2.2): SGL_RS02675 (WP_010871365.1, 503 aa)
- AtpD, FoF1-type ATP synthase, beta subunit (COG0055; EC 7.1.2.2): SGL_RS09705 (WP_010872712.1, 483 aa)
- AtpG, FoF1-type ATP synthase, gamma subunit (COG0224; EC 7.1.2.2): SGL_RS02670 (WP_010871364.1, 314 aa)
- AtpH, FoF1-type ATP synthase, delta subunit (COG0712; EC 7.1.2.2): SGL_RS02680 (WP_010871366.1, 185 aa)
- AtpC, FoF1-type ATP synthase, epsilon subunit (COG0355; EC 7.1.2.2): SGL_RS09710 (WP_010872713.1, 136 aa)
- AtpB, FoF1-type ATP synthase, membrane subunit a (COG0356; EC 7.1.2.2): SGL_RS02700 (WP_010871370.1, 276 aa)
- AtpF, FoF1-type ATP synthase, membrane subunit b or b' (COG0711; EC 7.1.2.2): SGL_RS02685 (WP_010871367.1, 179 aa), SGL_RS02690 (WP_010871368.1, 143 aa)
- AtpE, FoF1-type ATP synthase, membrane subunit c/Archaeal/vacuolar-type H+-ATPase, subunit K (COG0636; EC 7.1.2.2): SGL_RS02695 (WP_010871369.1, 81 aa)
- Atp1, FoF1-type ATP synthase subunit Atp1, cyanobacterial family (COG5756; EC 7.1.2.2): SGL_RS02705 (WP_199303437.1, 168 aa)
Not found in this genome: AtpI (COG3312), AtpZ (COG5336), AtpR (COG5757)
